One subsystem of EMBL GEMs Massiliomicrobiota timonensis SN16, a genome-scale metabolic model of Massiliomicrobiota timonensis SN16: 3 reactions and 1 gene.
The model file names no subsystems; reactions are grouped by the subsystem or pathway that their identifiers have in BiGG, VMH, KEGG or MetaCyc, so a group may be only a fragment of its pathway.

1. Butyrate kinase, EC 2.7.2.7
   ATP + Butyrate (n-C4:0) => ADP + Butanoyl phosphate  (cytosol)

2. Phosphate butyryltransferase, EC 2.3.1.19
   Butanoyl-CoA + Phosphate <=> CoA + Butanoyl phosphate  (cytosol)
   Genes: WP_072472123.1

3. HCO3 equilibration reaction, EC 4.2.1.1
   CO2 + H2O <=> H+ + Bicarbonate  (cytosol)
   Genes: none (spontaneous)

Subsystem: Butanoate metabolism